A KEGG organism pathway
Organism: Caenorhabditis briggsae (nematode) (Eukaryotes > Animals > other Ecdysozoa > Nematodes)
Genes are placed on KEGG's reference pathway by orthology. The organism may not use every step.

[Reactions]
1-Methylxanthine => 1-Methyluric acid. 1-Methylxanthine + H2O + Oxygen <=> 1-Methyluric acid + Hydrogen peroxide (R07942, EC 1.17.3.2). Catalysed by xanthine dehydrogenase/oxidase: CBG_21624.
1,7-Dimethylxanthine => 1,7-Dimethyluric acid. 1,7-Dimethylxanthine + Oxygen + H2O <=> 1,7-Dimethyluric acid + Hydrogen peroxide (R07977, EC 1.17.3.2). Catalysed by xanthine dehydrogenase/oxidase: CBG_21624.
Theobromine => 3,7-Dimethyluric acid. Theobromine + H2O + Oxygen <=> 3,7-Dimethyluric acid + Hydrogen peroxide (R07978, EC 1.17.3.2). Catalysed by xanthine dehydrogenase/oxidase: CBG_21624.
7-Methylxanthine => 7-Methyluric acid. 7-Methylxanthine + Oxygen + H2O <=> 7-Methyluric acid + Hydrogen peroxide (R07979, EC 1.17.3.2). Catalysed by xanthine dehydrogenase/oxidase: CBG_21624.

The pathway described above: Caffeine metabolism - Caenorhabditis briggsae (nematode)
KEGG pathway cbr00232
Class: Metabolism > Biosynthesis of other secondary metabolites
